Biosynthesis of the N-glycan precursor (dolichol lipid-linked oligosaccharide, LLO) and transfer to a nascent protein

Organism: Drosophila melanogaster
Source: Reactome R-DME-446193; GO: dolichol-linked oligosaccharide biosynthetic process (GO:0006488)

Inferred computationally, by protein orthology, from the curated human pathway; names of forms and residue numbers follow that pathway's proteins.

Parent pathway: Asparagine N-linked glycosylation
Contains the pathways:
- Synthesis of substrates in N-glycan biosythesis

Steps in order:

Reaction 1: Addition of the sixth mannose to the N-glycan precursor by ALG3
Equation: DOLP-Man + glycan G00006 => DOLP + glycan G10595
Location: lumenal side of endoplasmic reticulum membrane
Catalyst: ALG3 [endoplasmic reticulum membrane], alpha-1,3-mannosyltransferase activity (EC 2.4.1)
Positive regulators: MPDU1 (CG3792) [endoplasmic reticulum membrane]
Where:
  DOLP-Man = dolichyl beta-D-mannosyl phosphate(1-)
  glycan G00006 = (alpha-D-mannosyl)4-beta-D-mannosyldiacetylchitobiosyldiphosphodolichol
  DOLP = dolichyl phosphate(2-)
Evidence (PubMed): 12200473, 15840742
Leads to: step 2

Reaction 2: Addition of the seventh mannose to the N-glycan precursor by ALG9
Equation: DOLP-Man + glycan G10595 => (GlcNAc)2 (Man)7 (PP-Dol)1 + DOLP
Location: lumenal side of endoplasmic reticulum membrane
Catalyst: ALG9 [endoplasmic reticulum membrane], alpha-1,2-mannosyltransferase activity (EC 2.4.1)
Positive regulators: MPDU1 (CG3792) [endoplasmic reticulum membrane]
Where:
  (GlcNAc)2 (Man)7 (PP-Dol)1 = alpha-Man-(1->2)-alpha-Man-(1->2)-alpha-Man-(1->3)-[alpha-Man-(1->2)-alpha-Man-(1->3)-alpha-Man-(1->6)]-beta-Man-(1->4)-beta-GlcNAc-(1->4)-alpha-GlcNAc(PP-Dol)
Evidence (PubMed): 15148656, 12030331, 16859551, 15945070
Leads to: step 3

Reaction 3: Addition of the eighth mannose to the N-glycan precursor by ALG12
Equation: DOLP-Man + (GlcNAc)2 (Man)7 (PP-Dol)1 => (GlcNAc)2 (Man)8 (PP-Dol)1 + DOLP
Location: lumenal side of endoplasmic reticulum membrane
Catalyst: ALG12 [endoplasmic reticulum membrane], mannosyltransferase activity (EC 2.4.1)
Positive regulators: MPDU1 (CG3792) [endoplasmic reticulum membrane]
Where:
  (GlcNAc)2 (Man)8 (PP-Dol)1 = alpha-Man-(1->2)-alpha-Man-(1->2)-alpha-Man-(1->3)-[alpha-Man-(1->6)-[alpha-Man-(1->2)-alpha-Man-(1->3)]-alpha-Man-(1->6)]-beta-Man-(1->4)-beta-GlcNAc-(1->4)-alpha-GlcNAc(PP-Dol)
Evidence (PubMed): 11983712
Leads to: step 4

Reaction 4: Addition of the last mannose to the N-glycan precursor by ALG9
Equation: DOLP-Man + (GlcNAc)2 (Man)8 (PP-Dol)1 => (GlcNAc)2 (Man)9 (PP-Dol)1 + DOLP
Location: lumenal side of endoplasmic reticulum membrane
Catalyst: ALG9 [endoplasmic reticulum membrane], alpha-1,2-mannosyltransferase activity (EC 2.4.1)
Positive regulators: MPDU1 (CG3792) [endoplasmic reticulum membrane]
Where:
  (GlcNAc)2 (Man)9 (PP-Dol)1 = alpha-Man-(1->2)-alpha-Man-(1->2)-alpha-Man-(1->3)-[alpha-Man-(1->2)-alpha-Man-(1->3)-[alpha-Man-(1->2)-alpha-Man-(1->6)]-alpha-Man-(1->6)]-beta-Man-(1->4)-beta-GlcNAc-(1->4)-alpha-GlcNAc(PP-Dol)
Evidence (PubMed): 15148656, 12030331, 16859551, 15945070
Leads to: step 5

Reaction 5: Addition of the first glucose to the N-glycan precursor by ALG6
Equation: (GlcNAc)2 (Man)9 (PP-Dol)1 + DbGP => (Glc)1 (GlcNAc)2 (Man)9 (PP-Dol)1 + DOLP
Location: lumenal side of endoplasmic reticulum membrane
Catalyst: gny [endoplasmic reticulum membrane], dolichyl-phosphate-glucose-glycolipid alpha-glucosyltransferase activity (EC 2.4.1)
Where:
  DbGP = dolichyl beta-D-glucosyl phosphate(1-)
  (Glc)1 (GlcNAc)2 (Man)9 (PP-Dol)1 = alpha-Gal-(1->3)-alpha-Glc-(1->3)-alpha-Man-(1->2)-alpha-Man-(1->2)-alpha-Man-(1->3)-[alpha-Man-(1->2)-alpha-Man-(1->3)-[alpha-Man-(1->2)-alpha-Man-(1->6)]-alpha-Man-(1->6)]-beta-Man-(1->4)-beta-GlcNAc-(1->4)-alpha-GlcNAc(PP-Dol)
Evidence (PubMed): 16007612, 10359825
Leads to: step 6

Reaction 6: Addition of a second glucose to the N-glycan precursor by ALG8
Equation: (Glc)1 (GlcNAc)2 (Man)9 (PP-Dol)1 + DbGP => glycan G10599 + DOLP
Location: lumenal side of endoplasmic reticulum membrane
Catalyst: xit [endoplasmic reticulum membrane], dolichyl-phosphate-glucose-glycolipid alpha-glucosyltransferase activity (EC 2.4.1)
Evidence (PubMed): 15235028, 16007612

Reaction 7: Addition of N-acetyl-D-glucosamine to Dolichyl phosphate
Equation: UDP-GlcNAc [cytosol] + DOLP [cytoplasmic side of endoplasmic reticulum membrane] => GlcNAcDOLDP [cytoplasmic side of endoplasmic reticulum membrane] + UMP [cytosol]
Catalyst: Alg7 [endoplasmic reticulum membrane], UDP-N-acetylglucosamine-dolichyl-phosphate N-acetylglucosaminephosphotransferase activity (EC 2.7.8.15)
Where:
  UDP-GlcNAc = UDP-N-acetyl-alpha-D-glucosamine(2-)
  GlcNAcDOLDP = N-acetyl-D-glucosaminyldiphosphodolichol
  UMP = uridine 5'-monophosphate(2-)
Evidence (PubMed): 22742743, 12872255, 9451016
Follows, from another pathway: DOLK phosphorylates DCHOL to DOLP (in Synthesis of dolichyl-phosphate); GlcNAc1P is dephosphorylated to UDP-N-acetyl-glucosamine (in Synthesis of UDP-N-acetyl-glucosamine)
Leads to: step 8

Reaction 8: ALG13:ALG14 transfers GlcNAc from UDP-GlcNAc to GlcNAcDOLP
Equation: UDP-GlcNAc [cytosol] + GlcNAcDOLDP [cytoplasmic side of endoplasmic reticulum membrane] => N,N'-DCDOLDP [cytoplasmic side of endoplasmic reticulum membrane] + UDP [cytosol]
Catalyst: ALG13:ALG14 [endoplasmic reticulum membrane], N-acetylglucosaminyldiphosphodolichol N-acetylglucosaminyltransferase activity (EC 2.4.1.141)
Where:
  N,N'-DCDOLDP = diacetylchitobiosyldiphosphodolichol
  ALG13:ALG14 = complex of ALG14, ALG13(1-1137)
Evidence (PubMed): 16100110
Leads to: step 9

Reaction 9: Addition of the first mannose to the N-glycan precursor by ALG1
Equation: N,N'-DCDOLDP [cytoplasmic side of endoplasmic reticulum membrane] + GDP-Man [cytosol] => MDCDD [cytoplasmic side of endoplasmic reticulum membrane] + GDP [cytosol]
Catalyst: ALG1 [endoplasmic reticulum membrane], chitobiosyldiphosphodolichol beta-mannosyltransferase activity (EC 2.4.1.142)
Where:
  GDP-Man = GDP-alpha-D-mannose(2-)
  MDCDD = beta-D-mannosyldiacetylchitobiosyldiphosphodolichol
Evidence (PubMed): 14973778, 14709599, 14973782, 10704531
Leads to: step 10

Reaction 10: Addition of a second mannose to the N-glycan precursor by ALG2
Equation: MDCDD [cytoplasmic side of endoplasmic reticulum membrane] + GDP-Man [cytosol] => (GlcNAc)2 (Man)2 (PP-Dol)1 [cytoplasmic side of endoplasmic reticulum membrane] + GDP [cytosol]
Catalyst: ALG2 [endoplasmic reticulum membrane], alpha-1,3-mannosyltransferase activity (EC 2.4.1)
Where:
  (GlcNAc)2 (Man)2 (PP-Dol)1 = alpha-D-Man-(1->6)-beta-D-Man-(1->4)-beta-D-GlcNAc-(1->4)-D-GlcNAc(PP-Dol)
Evidence (PubMed): 12684507

Participating genes (sub-pathways included) (45): Alg1, Alg12, Alg13, Alg14, Alg2, Alg3, Alg7, Alg9, CG11200, CG15771, CG17065, CG3792, CG42813, CG7840, Csas, Dhdds, Dolk, Dpm1, Dpm2, Dpm3, Gfat1, Gfat2, Gmd, Gmer, Gmppa, Gmppb, Gnpnat, Hex-A, Hex-C, Hex-t1, Hex-t2, MFS10, Mpi, Mvd, NANS, Nagk, Pmm2, SiaT, Tango14, gny, mmy, nac, nst, wol, xit